NAD(+) biosynthesis in Methanobrevibacter thaueri

Class: Cofactor biosynthesis. Proteins placed by automatic annotation (unreviewed entries).

Sub-pathway: NAD(+) from deamido-NAD(+) (ammonia route)
Step 1 of 1: NAD(+) synthase (EC 6.3.1.5). Genes: nadE (MBBTH_17600, A0A315XLU2)
  deamido-NAD(+) + NH4(+) + ATP = AMP + diphosphate + NAD(+) + H(+) [RHEA:21188]

Sub-pathway: NAD(+) from nicotinamide D-ribonucleotide
Step 1 of 1: nicotinamide-nucleotide adenylyltransferase (EC 2.7.7.1). Genes: MBBTH_06310 (A0A315XNX6)
  beta-nicotinamide D-ribonucleotide + ATP + H(+) = diphosphate + NAD(+) [RHEA:21360]

Sub-pathway: iminoaspartate from L-aspartate (dehydrogenase route)
Step 1 of 1: aspartate dehydrogenase (EC 1.4.1.21). Genes: nadX (MBBTH_10110, A0A315XMA5)
  L-aspartate + NAD(+) + H2O = oxaloacetate + NH4(+) + NADH + H(+) [RHEA:11788]
  L-aspartate + NADP(+) + H2O = oxaloacetate + NH4(+) + NADPH + H(+) [RHEA:11784]

Sub-pathway: quinolinate from iminoaspartate
Step 1 of 1: quinolinate synthase (EC 2.5.1.72). Genes: nadA (MBBTH_10400, A0A315XNM4)
  iminosuccinate + dihydroxyacetone phosphate = quinolinate + phosphate + 2 H2O + H(+) [RHEA:25888]

Sub-pathway: nicotinate D-ribonucleotide from quinolinate
Step 1 of 1: nicotinate-nucleotide diphosphorylase (carboxylating) (EC 2.4.2.19). Genes: nadC (MBBTH_10370, A0A315XM81)
  nicotinate beta-D-ribonucleotide + CO2 + diphosphate = quinolinate + 5-phospho-alpha-D-ribose 1-diphosphate + 2 H(+) [RHEA:12733]
